LOC103867122 targets
Brassica rapa, PlantRegMap

Product: putative Myb family transcription factor At1g14600
Method: promoter motif matches that lie in conserved elements or pass the FunTFBS conservation filter

Targets with a functional binding site (FunTFBS) (16):
LOC103846833, LOC103874511, LOC103832345, LOC103840126, LOC103869819, LOC103836495, LOC103849001, LOC103870813, LOC103846606, LOC103859217, LOC103850095, LOC103832171, LOC103849961, LOC103835660, LOC103836493, LOC103842427

Targets with a motif in a conserved element (100):
LOC103869577 LOC103831904 LOC103832256 LOC103836413 LOC103854499 LOC103835540 LOC103851985 LOC103846629 LOC103874111 LOC103858718 LOC103863555 LOC103869741 LOC103862808 LOC103856244 LOC103845464 LOC103846662 LOC103831755 LOC103846028 LOC103846406 LOC103829271 LOC103840895 TRNAW-CCA LOC103839883 LOC103862535 LOC103838019
LOC103856670 LOC103833513 LOC103858124 LOC103858932 LOC103870236 LOC103827625 LOC103853072 LOC103851131 LOC103827622 LOC103871661 LOC103844736 LOC103865923 LOC103862386 LOC103835889 LOC103851215 LOC103840015 LOC103851949 LOC103870503 LOC103832707 LOC103836548 LOC103840828 LOC103832885 LOC103844075 LOC103852231 LOC103863296
LOC103853163 LOC103862567 LOC103869224 LOC103861749 LOC103856211 LOC103859220 LOC103839283 LOC103861603 LOC103865252 LOC103869984 LOC103835699 LOC103865475 LOC103859869 LOC103833162 LOC103867372 LOC103855956 LOC103862525 LOC103850912 LOC103861645 LOC103829558 LOC103853188 LOC103873740 LOC103867148 LOC103836912 LOC103830327
LOC103873510 LOC103829149 LOC103852391 LOC103829175 LOC103869375 LOC103862156 LOC103872401 LOC103859239 LOC103837577 LOC103858707 LOC103873895 LOC103836176 LOC103832903 LOC103843954 LOC103853627 LOC103852239 LOC103866390 LOC103865919 LOC103841862 LOC103862812 LOC103831240 LOC103830991 LOC103871199 LOC103836855 LOC103860845
